Organism: Solanum pennellii
Source: SpennelliiCyc enzyme list, placed on PMN pathways by enzyme name (computationally predicted pathway/genome database)

Reaction steps:
1. 2 superoxide + 2 H+ => hydrogen peroxide + dioxygen (EC 1.15.1.1; location: periplasm (sensu Gram-negative Bacteria), cytosol)
   enzyme: superoxide dismutase, encoded by Sopen01g044830, Sopen01g044840, Sopen01g044850, Sopen02g005460, Sopen03g015170, Sopen03g025180, Sopen01g029690, Sopen11g026140, Sopen06g014560, Sopen06g015450
2. 2 hydrogen peroxide => 2 H2O + dioxygen (EC 1.11.1.6, 1.11.1.21; location: periplasm (sensu Gram-negative Bacteria), cytosol)
   enzyme: catalase, encoded by Sopen01g042980, Sopen01g044140, Sopen12g031520, Sopen02g027520, Sopen04g036070, Sopen04g036090
3. hydrogen peroxide + Fe2+ => hydroxyl radical + OH- + Fe3+ (spontaneous)
   follows step 1
4. 2 glutathione + hydrogen peroxide => glutathione disulfide + 2 H2O (EC 1.11.1.9)
   enzyme: glutathione peroxidase, encoded by Sopen06g029820, Sopen12g028750, Sopen12g028760, Sopen08g002650, Sopen08g002660, Sopen08g022540, Sopen08g029250, Sopen09g026550
   follows step 1

Genes (24): Sopen01g044830, Sopen01g044840, Sopen01g044850, Sopen02g005460, Sopen03g015170, Sopen03g025180, Sopen01g029690, Sopen11g026140, Sopen06g014560, Sopen06g015450, Sopen01g042980, Sopen01g044140, Sopen12g031520, Sopen02g027520, Sopen04g036070, Sopen04g036090, Sopen06g029820, Sopen12g028750, Sopen12g028760, Sopen08g002650, Sopen08g002660, Sopen08g022540, Sopen08g029250, Sopen09g026550

This is the pathway reactive oxygen species degradation

Identifier: DETOX1-PWY-1
Synonyms: removal of superoxide radicals
Pathway class: Reactive Oxygen Species Degradation
Sub-pathways: superoxide radicals degradation
Evidence in the reference record: computational
